Organism: Medicago truncatula
Source: MapMan bin assignment (PLAZA 5.0)

Genes assigned to this bin (15):
Medtr0049s0070 Medtr1g097160 Medtr2g008360 Medtr2g008370 Medtr2g008380 Medtr2g008390 Medtr2g008400 Medtr2g016500 Medtr3g087060 Medtr4g130210 Medtr5g033820 Medtr6g016495 Medtr7g018200 Medtr8g090140 Medtr8g095030

MapMan bin: Protein modification > phosphorylation > TKL protein kinase superfamily > protein kinase (LRR-II)
Identifier: 18.4.1.2
Parent bin: Protein modification > phosphorylation > TKL protein kinase superfamily
